Organism: Staphylococcus aureus subsp. aureus NCTC 8325. Proteins placed by automatic annotation (unreviewed entries).

Member: UDP-N-acetylglucosamine 1-carboxyvinyltransferase (EC 2.5.1.7). Genes: murA (SAOUHSC_02365, Q2FWD4), murA (SAOUHSC_02337, Q2FWF4)
  phosphoenolpyruvate + UDP-N-acetyl-alpha-D-glucosamine = UDP-N-acetyl-3-O-(1-carboxyvinyl)-alpha-D-glucosamine + phosphate [RHEA:18681]
Member: lipid II isoglutaminyl synthase (glutamine-hydrolyzing) (EC 6.3.5.13); glutaminase (EC 3.5.1.2). Genes: gatD (SAOUHSC_02106, Q2FX00)
  beta-D-GlcNAc-(1->4)-Mur2Ac(oyl-L-Ala-gamma-D-Glu-L-Lys-D-Ala-D-Ala)-di-trans,octa-cis-undecaprenyl diphosphate + L-glutamine + ATP + H2O = beta-D-GlcNAc-(1->4)-Mur2Ac(oyl-L-Ala-D-isoglutaminyl-L-Lys-D-Ala-D-Ala)-di-trans,octa-cis-undecaprenyl diphosphate + L-glutamate + ADP + phosphate + H(+) [RHEA:57928]
  L-glutamine + H2O = L-glutamate + NH4(+) [RHEA:15889]
Member: lipid II isoglutaminyl synthase (glutamine-hydrolyzing) (EC 6.3.5.13). Genes: murT (SAOUHSC_02107, Q2FWZ9)
  beta-D-GlcNAc-(1->4)-Mur2Ac(oyl-L-Ala-gamma-D-Glu-L-Lys-D-Ala-D-Ala)-di-trans,octa-cis-undecaprenyl diphosphate + L-glutamine + ATP + H2O = beta-D-GlcNAc-(1->4)-Mur2Ac(oyl-L-Ala-D-isoglutaminyl-L-Lys-D-Ala-D-Ala)-di-trans,octa-cis-undecaprenyl diphosphate + L-glutamate + ADP + phosphate + H(+) [RHEA:57928]
  beta-D-GlcNAc-(1->4)-Mur2Ac(oyl-L-Ala-gamma-D-Glu-L-Lys-D-Ala-D-Ala)-di-trans,octa-cis-undecaprenyl diphosphate + ATP = beta-D-GlcNAc-(1->4)-Mur2Ac(oyl-L-Ala-gamma-D-O-P-Glu-L-Lys-D-Ala-D-Ala)-di-trans,octa-cis-undecaprenyl diphosphate + ADP [RHEA:59488]
  beta-D-GlcNAc-(1->4)-Mur2Ac(oyl-L-Ala-gamma-D-O-P-Glu-L-Lys-D-Ala-D-Ala)-di-trans,octa-cis-undecaprenyl diphosphate + NH4(+) = beta-D-GlcNAc-(1->4)-Mur2Ac(oyl-L-Ala-D-isoglutaminyl-L-Lys-D-Ala-D-Ala)-di-trans,octa-cis-undecaprenyl diphosphate + phosphate + H(+) [RHEA:57932]

Pathway: peptidoglycan biosynthesis (cell wall biogenesis) in Staphylococcus aureus subsp. aureus NCTC 8325.
